Urea cycle in Nitrobacter winogradskyi Nb-255

Class: Nitrogen metabolism. Proteins placed by automatic annotation (unreviewed entries).

Sub-pathway: L-ornithine and urea from L-arginine
Step 1 of 1: arginase (EC 3.5.3.1). Genes: Nwi_0352 (Q3SVS2)
  L-arginine + H2O = urea + L-ornithine [RHEA:20569]
